Lipoic acid metabolism - Comamonas serinivorans
KEGG pathway cser00785
Organism: Comamonas serinivorans (Prokaryotes > Bacteria > Betaproteobacteria > Comamonas)
Derived from the reference map by orthology, which does not show that the pathway is active here.
Class: Metabolism > Metabolism of cofactors and vitamins

Pyruvate oxidation, pyruvate => acetyl-CoA (module M00307, complete in this genome):
1) Pyruvate + Thiamin diphosphate => 2-(alpha-Hydroxyethyl)thiamine diphosphate. Pyruvate + Thiamin diphosphate <=> 2-(alpha-Hydroxyethyl)thiamine diphosphate + CO2 (R00014, EC 1.2.4.1). Catalysed by pyruvate dehydrogenase E1 component: CCO03_08255.
2) 2-(alpha-Hydroxyethyl)thiamine diphosphate + Enzyme N6-(lipoyl)lysine <=> [Dihydrolipoyllysine-residue acetyltransferase] S-acetyldihydrolipoyllysine + Thiamin diphosphate (R03270, EC 1.2.4.1). Catalysed by pyruvate dehydrogenase E1 component: CCO03_08255.
3) [Dihydrolipoyllysine-residue acetyltransferase] S-acetyldihydrolipoyllysine => Acetyl-CoA + Enzyme N6-(dihydrolipoyl)lysine. Acetyl-CoA + Enzyme N6-(dihydrolipoyl)lysine <=> CoA + [Dihydrolipoyllysine-residue acetyltransferase] S-acetyldihydrolipoyllysine (R02569, EC 2.3.1.12). Catalysed by pyruvate dehydrogenase E2 component (dihydrolipoyllysine-residue acetyltransferase): CCO03_08260.
  Alternative to steps 1-3: Pyruvate => Acetyl-CoA. Pyruvate + CoA + NAD+ <=> Acetyl-CoA + CO2 + NADH + H+ (R00209, EC 1.2.1.104). Catalysed by pyruvate dehydrogenase E1 component: CCO03_08255; dihydrolipoyl dehydrogenase: CCO03_06265, CCO03_10890; pyruvate dehydrogenase E2 component (dihydrolipoyllysine-residue acetyltransferase): CCO03_08260.
4) Enzyme N6-(dihydrolipoyl)lysine <=> Enzyme N6-(lipoyl)lysine. Enzyme N6-(dihydrolipoyl)lysine + NAD+ <=> Enzyme N6-(lipoyl)lysine + NADH + H+ (R07618, EC 1.8.1.4). Catalysed by dihydrolipoyl dehydrogenase: CCO03_06265, CCO03_10890.

Glycine cleavage system (module M00621, complete in this genome):
1) Glycine + Lipoylprotein <=> [Protein]-S8-aminomethyldihydrolipoyllysine + CO2 (R03425, EC 1.4.4.2). Catalysed by glycine cleavage system P protein (glycine dehydrogenase): CCO03_07655.
2) [Protein]-S8-aminomethyldihydrolipoyllysine + Tetrahydrofolate <=> Dihydrolipoylprotein + 5,10-Methylenetetrahydrofolate + Ammonia (R04125, EC 2.1.2.10). Catalysed by glycine cleavage system T protein (aminomethyltransferase): gcvT (CCO03_07675).
3) Dihydrolipoylprotein <=> Lipoylprotein. Dihydrolipoylprotein + NAD+ <=> Lipoylprotein + NADH + H+ (R03815, EC 1.8.1.4). Catalysed by dihydrolipoyl dehydrogenase: CCO03_06265, CCO03_10890.
4) From the substrate of step 2: Glycine + Tetrahydrofolate => Ammonia + 5,10-Methylenetetrahydrofolate. Glycine + Tetrahydrofolate + NAD+ <=> 5,10-Methylenetetrahydrofolate + Ammonia + CO2 + NADH + H+ (R01221, EC 1.4.1.27). Catalysed by glycine cleavage system P protein (glycine dehydrogenase): CCO03_07655; dihydrolipoyl dehydrogenase: CCO03_06265, CCO03_10890; glycine cleavage system T protein (aminomethyltransferase): gcvT; glycine cleavage system H protein: CCO03_07670.

Lipoic acid biosynthesis, plants and bacteria, octanoyl-ACP => dihydrolipoyl-E2/H (module M00881, partly present):
1) Octanoyl-[acp] => [Lipoyl-carrier protein E2]-N6-octanoyl-L-lysine. Reaction R12427. No gene is listed for this step.
2) [Lipoyl-carrier protein E2]-N6-octanoyl-L-lysine => Enzyme N6-(dihydrolipoyl)lysine. [Lipoyl-carrier protein E2]-N6-octanoyl-L-lysine + [Fe-S] cluster scaffold protein carrying a [4Fe-4S]2+ cluster + 2 S-Adenosyl-L-methionine + 2 Reduced [2Fe-2S] ferredoxin + 8 H+ <=> Enzyme N6-(dihydrolipoyl)lysine + [Fe-S] cluster scaffold protein + 2 Hydrogen sulfide + 4 Fe2+ + 2 L-Methionine + 2 5'-Deoxyadenosine + 2 Oxidized [2Fe-2S] ferredoxin (R12423, EC 2.8.1.8). Catalysed by lipoyl synthase: CCO03_00670.
3) From the substrate of step 1: Octanoyl-[acp] => [Glycine cleavage system H]-N6-octanoyl-L-lysine. Reaction R12428. No gene is listed for this step.
4) [Glycine cleavage system H]-N6-octanoyl-L-lysine => Dihydrolipoylprotein. [Glycine cleavage system H]-N6-octanoyl-L-lysine + [Fe-S] cluster scaffold protein carrying a [4Fe-4S]2+ cluster + 2 S-Adenosyl-L-methionine + 2 Reduced [2Fe-2S] ferredoxin + 8 H+ <=> Dihydrolipoylprotein + [Fe-S] cluster scaffold protein + 2 Hydrogen sulfide + 4 Fe2+ + 2 L-Methionine + 2 5'-Deoxyadenosine + 2 Oxidized [2Fe-2S] ferredoxin (R12424, EC 2.8.1.8). Catalysed by lipoyl synthase: CCO03_00670.

Further reactions:
  [Dihydrolipoyllysine-residue succinyltransferase] S-glutaryldihydrolipoyllysine => Enzyme N6-(dihydrolipoyl)lysine + Glutaryl-CoA. Glutaryl-CoA + Enzyme N6-(dihydrolipoyl)lysine <=> CoA + [Dihydrolipoyllysine-residue succinyltransferase] S-glutaryldihydrolipoyllysine (R02571, EC 2.3.1.61). Catalysed by 2-oxoglutarate dehydrogenase E2 component (dihydrolipoamide succinyltransferase): CCO03_06255.
  [Dihydrolipoyllysine-residue succinyltransferase] S-succinyldihydrolipoyllysine => Succinyl-CoA + Enzyme N6-(dihydrolipoyl)lysine. Succinyl-CoA + Enzyme N6-(dihydrolipoyl)lysine <=> CoA + [Dihydrolipoyllysine-residue succinyltransferase] S-succinyldihydrolipoyllysine (R02570, EC 2.3.1.61). Catalysed by 2-oxoglutarate dehydrogenase E2 component (dihydrolipoamide succinyltransferase): CCO03_06255.

Modules complete in this genome:
  Glycine cleavage system (M00621)
  Pyruvate oxidation, pyruvate => acetyl-CoA (M00307)
